External stimuli response > pathogen > pattern-triggered immunity (PTI) network > fungal elicitor response > protein kinase (PBL27/RLCK185)
Helianthus annuus, MapMan bin assignment (PLAZA 5.0)

Identifier: 26.9.1.2.3
Parent bin: External stimuli response > pathogen > pattern-triggered immunity (PTI) network > fungal elicitor response

Genes assigned to this bin (7):
HanXRQChr05g0128941, HanXRQChr06g0174171, HanXRQChr07g0196011, HanXRQChr14g0460841, HanXRQChr17g0539081, HanXRQChr17g0568821, HanXRQChr17g0568951
